A KEGG organism pathway
Organism: Gordonia jinghuaiqii (Prokaryotes > Bacteria > Actinomycetota > Gordonia)
The steps and any description are KEGG's general ones. This genome's genes are matched to them by orthology.

[Reactions]
* di-trans,poly-cis-Undecaprenyl diphosphate => di-trans,poly-cis-Undecaprenyl phosphate. di-trans,poly-cis-Undecaprenyl diphosphate + H2O <=> di-trans,poly-cis-Undecaprenyl phosphate + Orthophosphate (R05627, EC 3.6.1.27). Catalysed by undecaprenyl-diphosphatase: H1R19_11705.
* UDP-N-acetyl-D-glucosamine + di-trans,poly-cis-Undecaprenyl phosphate => N-Acetyl-alpha-D-glucosaminyl-diphospho-ditrans,octacis-undecaprenol. UDP-N-acetyl-D-glucosamine + di-trans,poly-cis-Undecaprenyl phosphate <=> N-Acetyl-alpha-D-glucosaminyl-diphospho-ditrans,octacis-undecaprenol + UMP (R12859, EC 2.7.8.33). Catalysed by UDP-GlcNAc:undecaprenyl-phosphate/decaprenyl-phosphate GlcNAc-1-phosphate transferase: H1R19_09265.

This pathway is Teichoic acid biosynthesis - Gordonia jinghuaiqii.
KEGG pathway gji00552
Class: Metabolism > Glycan biosynthesis and metabolism
